Organism: Tritonibacter aquimaris. Proteins placed by automatic annotation (unreviewed entries).

Sub-pathway: IMP from 5-formamido-1-(5-phospho-D-ribosyl)imidazole-4-carboxamide
Step 1 of 1: IMP cyclohydrolase (EC 3.5.4.10); phosphoribosylaminoimidazolecarboxamide formyltransferase (EC 2.1.2.3). Genes: purH (GG681_03765, A0A844ANC8)
  IMP + H2O = 5-formamido-1-(5-phospho-D-ribosyl)imidazole-4-carboxamide [RHEA:18445]
  (6R)-10-formyltetrahydrofolate + 5-amino-1-(5-phospho-beta-D-ribosyl)imidazole-4-carboxamide = 5-formamido-1-(5-phospho-D-ribosyl)imidazole-4-carboxamide + (6S)-5,6,7,8-tetrahydrofolate [RHEA:22192]

Sub-pathway: N(1)-(5-phospho-D-ribosyl)glycinamide from 5-phospho-alpha-D-ribose 1-diphosphate
Step 1 of 2: amidophosphoribosyltransferase (EC 2.4.2.14). Genes: purF (GG681_00660, A0A844AT86)
  5-phospho-beta-D-ribosylamine + L-glutamate + diphosphate = 5-phospho-alpha-D-ribose 1-diphosphate + L-glutamine + H2O [RHEA:14905]
Step 2 of 2: phosphoribosylamine--glycine ligase (EC 6.3.4.13). Genes: purD (GG681_12170, A0A844AZQ3)
  5-phospho-beta-D-ribosylamine + glycine + ATP = N(1)-(5-phospho-beta-D-ribosyl)glycinamide + ADP + phosphate + H(+) [RHEA:17453]

Sub-pathway: N(2)-formyl-N(1)-(5-phospho-D-ribosyl)glycinamide from N(1)-(5-phospho-D-ribosyl)glycinamide (10-formyl THF route)
Step 1 of 1: phosphoribosylglycinamide formyltransferase 1 (EC 2.1.2.2). Genes: purN (GG681_01385, A0A844AK16)
  N(1)-(5-phospho-beta-D-ribosyl)glycinamide + (6R)-10-formyltetrahydrofolate = N(2)-formyl-N(1)-(5-phospho-beta-D-ribosyl)glycinamide + (6S)-5,6,7,8-tetrahydrofolate + H(+) [RHEA:15053]

Sub-pathway: 5-amino-1-(5-phospho-D-ribosyl)imidazole from N(2)-formyl-N(1)-(5-phospho-D-ribosyl)glycinamide
Step 1 of 2: phosphoribosylformylglycinamidine synthase (EC 6.3.5.3). Genes: purS (GG681_01470, A0A844AVR6), purL (GG681_02905, A0A844AWL1)
  N(2)-formyl-N(1)-(5-phospho-beta-D-ribosyl)glycinamide + L-glutamine + ATP + H2O = 2-formamido-N(1)-(5-O-phospho-beta-D-ribosyl)acetamidine + L-glutamate + ADP + phosphate + H(+) [RHEA:17129]
Step 1 of 2: phosphoribosylformylglycinamidine synthase (EC 6.3.5.3); glutaminase (EC 3.5.1.2). Genes: purQ (GG681_01475, A0A844APF1)
  N(2)-formyl-N(1)-(5-phospho-beta-D-ribosyl)glycinamide + L-glutamine + ATP + H2O = 2-formamido-N(1)-(5-O-phospho-beta-D-ribosyl)acetamidine + L-glutamate + ADP + phosphate + H(+) [RHEA:17129]
  L-glutamine + H2O = L-glutamate + NH4(+) [RHEA:15889]
Step 2 of 2: phosphoribosylformylglycinamidine cyclo-ligase (EC 6.3.3.1). Genes: purM (GG681_01380, A0A844AQK9)
  2-formamido-N(1)-(5-O-phospho-beta-D-ribosyl)acetamidine + ATP = 5-amino-1-(5-phospho-beta-D-ribosyl)imidazole + ADP + phosphate + H(+) [RHEA:23032]

Sub-pathway: 5-amino-1-(5-phospho-D-ribosyl)imidazole-4-carboxylate from 5-amino-1-(5-phospho-D-ribosyl)imidazole (N5-CAIR route)
Step 1 of 2: 5-(carboxyamino)imidazole ribonucleotide synthase (EC 6.3.4.18). Genes: purK (GG681_11540, A0A844AM93)
  5-amino-1-(5-phospho-beta-D-ribosyl)imidazole + hydrogencarbonate + ATP = 5-carboxyamino-1-(5-phospho-D-ribosyl)imidazole + ADP + phosphate + 2 H(+) [RHEA:19317]
Step 2 of 2: 5-(carboxyamino)imidazole ribonucleotide mutase (EC 5.4.99.18). Genes: purE (GG681_11545, A0A844B1L1)
  5-carboxyamino-1-(5-phospho-D-ribosyl)imidazole + H(+) = 5-amino-1-(5-phospho-D-ribosyl)imidazole-4-carboxylate [RHEA:13193]

Sub-pathway: 5-amino-1-(5-phospho-D-ribosyl)imidazole-4-carboxamide from 5-amino-1-(5-phospho-D-ribosyl)imidazole-4-carboxylate
Step 1 of 2: phosphoribosylaminoimidazolesuccinocarboxamide synthase (EC 6.3.2.6). Genes: purC (GG681_01465, A0A844AJS3)
  5-amino-1-(5-phospho-D-ribosyl)imidazole-4-carboxylate + L-aspartate + ATP = (2S)-2-[5-amino-1-(5-phospho-beta-D-ribosyl)imidazole-4-carboxamido]succinate + ADP + phosphate + 2 H(+) [RHEA:22628]
Step 2 of 2: adenylosuccinate lyase (EC 4.3.2.2). Genes: GG681_16800 (A0A844AXJ9)
  N(6)-(1,2-dicarboxyethyl)-AMP = fumarate + AMP [RHEA:16853]
  (2S)-2-[5-amino-1-(5-phospho-beta-D-ribosyl)imidazole-4-carboxamido]succinate = 5-amino-1-(5-phospho-beta-D-ribosyl)imidazole-4-carboxamide + fumarate [RHEA:23920]

Sub-pathway: formate from 10-formyl-5,6,7,8-tetrahydrofolate
Step 1 of 1: formyltetrahydrofolate deformylase (EC 3.5.1.10). Genes: purU (GG681_14455, A0A844AZW2), purU (GG681_13190, A0A844B2I9)
  (6R)-10-formyltetrahydrofolate + H2O = (6S)-5,6,7,8-tetrahydrofolate + formate + H(+) [RHEA:19833]

Pathway: IMP biosynthesis via de novo pathway (purine metabolism) in Tritonibacter aquimaris.
